A KEGG organism pathway
Organism: Amphritea japonica (Prokaryotes > Bacteria > other Gammaproteobacteria > Amphritea)
Projected from a reference pathway through KEGG orthologs, so not all of it need apply to this organism.

Reaction sequence 1:
(1) L-Serine <=> O-Acetyl-L-serine. L-Serine + Acetyl-CoA <=> O-Acetyl-L-serine + CoA (R00586, EC 2.3.1.30). Catalysed by serine O-acetyltransferase: cysE (AMJAP_0360).
(2) O-Acetyl-L-serine + Hydrogen sulfide => L-Cysteine. O-Acetyl-L-serine + Hydrogen sulfide <=> L-Cysteine + Acetate (R00897, EC 2.5.1.47). Catalysed by cysteine synthase: AMJAP_0953, AMJAP_2078.

Reaction sequence 2 (genes listed for only part of it):
(1) L-Aspartate => 4-Phospho-L-aspartate. ATP + L-Aspartate <=> ADP + 4-Phospho-L-aspartate (R00480, EC 2.7.2.4). Catalysed by aspartate kinase: lysC (AMJAP_0526).
(2) 4-Phospho-L-aspartate => L-Aspartate 4-semialdehyde. L-Aspartate 4-semialdehyde + Orthophosphate + NADP+ <=> 4-Phospho-L-aspartate + NADPH + H+ (R02291, EC 1.2.1.11). Catalysed by aspartate-semialdehyde dehydrogenase: asd (AMJAP_1796).
(3) L-Aspartate 4-semialdehyde <=> L-Homoserine. L-Homoserine + NAD+ <=> L-Aspartate 4-semialdehyde + NADH + H+ (R01773, EC 1.1.1.3). Catalysed by homoserine dehydrogenase: AMJAP_0388. Alternatively: L-Homoserine + NADP+ <=> L-Aspartate 4-semialdehyde + NADPH + H+ (R01775, EC 1.1.1.3). Catalysed by homoserine dehydrogenase: AMJAP_0388.
(4) L-Homoserine <=> O-Succinyl-L-homoserine. Succinyl-CoA + L-Homoserine <=> CoA + O-Succinyl-L-homoserine (R01777, EC 2.3.1.46). Catalysed by homoserine O-acetyltransferase/O-succinyltransferase: metX (AMJAP_0239).
(5) O-Succinyl-L-homoserine => L-Cystathionine. Reaction R03260. No gene is listed for this step.
(6) From the product of step 3: L-Homoserine => O-Phospho-L-homoserine. Reaction R01771. No gene is listed for this step.
(7) O-Phospho-L-homoserine => L-Cystathionine. Reaction R13363. No gene is listed for this step.
(8) L-Cystathionine => L-Homocysteine. L-Cystathionine + H2O <=> L-Homocysteine + Ammonia + Pyruvate (R01286, EC 4.4.1.13). Catalysed by cysteine-S-conjugate beta-lyase: patB (AMJAP_0454).
(9) L-Homocysteine => L-Methionine. 5-Methyltetrahydrofolate + L-Homocysteine <=> Tetrahydrofolate + L-Methionine (R00946, EC 2.1.1.13). Catalysed by 5-methyltetrahydrofolate--homocysteine methyltransferase: metH (AMJAP_1676). Alternatively: 5-Methyltetrahydropteroyltri-L-glutamate + L-Homocysteine <=> Tetrahydropteroyltri-L-glutamate + L-Methionine (R04405, EC 2.1.1.14). Catalysed by 5-methyltetrahydropteroyltriglutamate--homocysteine methyltransferase: metE (AMJAP_2316).

Reaction sequence 3 (genes listed for only part of it):
(1) L-Methionine => S-Adenosyl-L-methionine. Orthophosphate + Diphosphate + S-Adenosyl-L-methionine <=> ATP + L-Methionine + H2O (R00177, EC 2.5.1.6). Catalysed by S-adenosylmethionine synthetase: metK (AMJAP_0254).
(2) S-Adenosyl-L-methionine => S-Adenosyl-L-homocysteine. Reaction R10404. No gene is listed for this step.
(3) S-Adenosyl-L-homocysteine => S-Ribosyl-L-homocysteine. S-Adenosyl-L-homocysteine + H2O <=> S-Ribosyl-L-homocysteine + Adenine (R00194, EC 3.2.2.9). Catalysed by adenosylhomocysteine nucleosidase: mtnN (AMJAP_1635).
(4) S-Ribosyl-L-homocysteine => L-Homocysteine. S-Ribosyl-L-homocysteine <=> (S)-4,5-Dihydroxypentane-2,3-dione + L-Homocysteine (R01291, EC 4.4.1.21). Catalysed by S-ribosylhomocysteine lyase: luxS (AMJAP_2900).
(5) L-Homocysteine => L-Cystathionine. Reaction R10305. No gene is listed for this step.
(6) L-Cystathionine <=> L-Cysteine. Reaction R01001. No gene is listed for this step.

Further reactions:
- S-Adenosyl-L-methionine => S-Adenosylmethioninamine. S-Adenosyl-L-methionine + H+ <=> S-Adenosylmethioninamine + CO2 (R00178, EC 4.1.1.50). Catalysed by S-adenosylmethionine decarboxylase: speD (AMJAP_1803).
- S-Adenosylmethioninamine => 5'-Methylthioadenosine. S-Adenosylmethioninamine + Putrescine <=> 5'-Methylthioadenosine + Spermidine (R01920, EC 2.5.1.16). Catalysed by spermidine synthase: speE (AMJAP_1812), AMJAP_2899.
- 5'-Methylthioadenosine => 5-Methylthio-D-ribose. 5'-Methylthioadenosine + H2O <=> Adenine + 5-Methylthio-D-ribose (R01401, EC 3.2.2.9). Catalysed by adenosylhomocysteine nucleosidase: mtnN.
- 5-Methylthio-D-ribose => S-Methyl-5-thio-D-ribose 1-phosphate. ATP + 5-Methylthio-D-ribose <=> ADP + S-Methyl-5-thio-D-ribose 1-phosphate (R04143, EC 2.7.1.100). Catalysed by 5-methylthioribose kinase: mtnK (AMJAP_0996).
- 5'-Methylthioadenosine => S-Methyl-5-thio-D-ribose 1-phosphate. 5'-Methylthioadenosine + Orthophosphate <=> Adenine + S-Methyl-5-thio-D-ribose 1-phosphate (R01402, EC 2.4.2.28). Catalysed by purine-nucleoside/S-methyl-5'-thioadenosine phosphorylase / adenosine deaminase: AMJAP_3133.
- Methanethiol => L-Methionine. O-Acetyl-L-homoserine + Methanethiol <=> L-Methionine + Acetate (R00651, EC 2.5.1.49). Catalysed by O-acetylhomoserine (thiol)-lyase: metY (AMJAP_0310).
- L-Homoserine => O-Acetyl-L-homoserine. Acetyl-CoA + L-Homoserine <=> CoA + O-Acetyl-L-homoserine (R01776, EC 2.3.1.31). Catalysed by homoserine O-acetyltransferase/O-succinyltransferase: metX.
- O-Acetyl-L-homoserine => L-Homocysteine. O-Acetyl-L-homoserine + Hydrogen sulfide <=> L-Homocysteine + Acetate (R01287, EC 2.5.1.49). Catalysed by O-acetylhomoserine (thiol)-lyase: metY.
- O-Acetyl-L-homoserine => L-Homocysteine. O-Acetyl-L-homoserine + Thiosulfate + Thioredoxin + H+ <=> L-Homocysteine + Sulfite + Thioredoxin disulfide + Acetate (R02026). Catalysed by O-acetylhomoserine (thiol)-lyase: metY.
- 2-Oxobutanoate <=> (S)-2-Aminobutanoate. (S)-2-Aminobutanoate + 2-Oxoglutarate <=> 2-Oxobutanoate + L-Glutamate (R10991, EC 2.6.1.42). Catalysed by branched-chain amino acid aminotransferase: ilvE (AMJAP_0201).
- (S)-2-Aminobutanoate => gamma-L-Glutamyl-L-2-aminobutyrate. ATP + L-Glutamate + (S)-2-Aminobutanoate <=> ADP + Orthophosphate + gamma-L-Glutamyl-L-2-aminobutyrate (R10993, EC 6.3.2.2). Catalysed by glutamate---cysteine ligase: gshA (AMJAP_3280).
- gamma-L-Glutamyl-L-2-aminobutyrate => Ophthalmate. ATP + gamma-L-Glutamyl-L-2-aminobutyrate + Glycine <=> ADP + Orthophosphate + Ophthalmate (R10994, EC 6.3.2.3). Catalysed by glutathione synthase: gshB (AMJAP_0252).
- O-Succinyl-L-homoserine => L-Homocysteine. O-Succinyl-L-homoserine + Hydrogen sulfide <=> L-Homocysteine + Succinate (R01288, EC 2.5.1.-). Catalysed by O-succinylhomoserine sulfhydrylase: metZ (AMJAP_1785).
- L-Cysteine <=> Pyruvate. L-Cysteine + H2O <=> Hydrogen sulfide + Pyruvate + Ammonia (R00782, EC 4.4.1.13). Catalysed by cysteine-S-conjugate beta-lyase: patB.
- 3-Sulfino-L-alanine => 3-Sulfinylpyruvate. 3-Sulfino-L-alanine + 2-Oxoglutarate <=> 3-Sulfinylpyruvate + L-Glutamate (R02619, EC 2.6.1.1). Catalysed by aspartate aminotransferase: aspB (AMJAP_1167); aspartate aminotransferase: AMJAP_0118.
- Mercaptopyruvate => Pyruvate. Mercaptopyruvate + Thioredoxin <=> Hydrogen sulfide + Pyruvate + Thioredoxin disulfide (R03105, EC 2.8.1.2). Catalysed by thiosulfate/3-mercaptopyruvate sulfurtransferase: AMJAP_0949, AMJAP_2827.
- L-Cysteine <=> Mercaptopyruvate. L-Cysteine + 2-Oxoglutarate <=> Mercaptopyruvate + Glutamate (R00896, EC 2.6.1.1). Catalysed by aspartate aminotransferase: aspB; aspartate aminotransferase: AMJAP_0118.
- L-Cysteate <=> 3-Sulfopyruvate. L-Cysteate + 2-Oxoglutarate <=> 3-Sulfopyruvate + L-Glutamate (R02433, EC 2.6.1.1). Catalysed by aspartate aminotransferase: aspB; aspartate aminotransferase: AMJAP_0118.
- L-Cysteine <=> D-Cysteine (R00903, EC 5.1.1.10). Catalysed by amino-acid racemase: AMJAP_0998.
- L-Cystine => Thiocysteine. L-Cystine + H2O <=> Pyruvate + Ammonia + Thiocysteine (R02408, EC 4.4.1.13). Catalysed by cysteine-S-conjugate beta-lyase: patB.
- L-Serine => Dehydroalanine. L-Serine <=> Dehydroalanine + H2O (R00590, EC 4.3.1.17). Catalysed by L-serine dehydratase: AMJAP_2289, AMJAP_2405.
- O-Phospho-L-serine <=> 3-Phosphonooxypyruvate. O-Phospho-L-serine + 2-Oxoglutarate <=> 3-Phosphonooxypyruvate + L-Glutamate (R04173, EC 2.6.1.52). Catalysed by phosphoserine aminotransferase: serC (AMJAP_0778).
- 3-Phosphonooxypyruvate <=> 3-Phospho-D-glycerate. 3-Phospho-D-glycerate + NAD+ <=> 3-Phosphonooxypyruvate + NADH + H+ (R01513, EC 1.1.1.95). Catalysed by D-3-phosphoglycerate dehydrogenase / 2-oxoglutarate reductase: serA (AMJAP_0281).
- O-Phospho-L-serine => L-Cysteine. O-Phospho-L-serine + Hydrogen sulfide <=> L-Cysteine + Orthophosphate (R07274, EC 2.5.1.47). Catalysed by cysteine synthase: AMJAP_0953, AMJAP_2078.
- 1-Aminocyclopropane-1-carboxylate => 2-Oxobutanoate. 1-Aminocyclopropane-1-carboxylate + H2O <=> 2-Oxobutanoate + Ammonia (R00997, EC 3.5.99.7). Catalysed by 1-aminocyclopropane-1-carboxylate deaminase: AMJAP_1937.
- O-Acetyl-L-serine => S-Sulfo-L-cysteine. O-Acetyl-L-serine + Thiosulfate <=> S-Sulfo-L-cysteine + Acetate (R03132, EC 2.5.1.144). Catalysed by S-sulfo-L-cysteine synthase (O-acetyl-L-serine-dependent): cysM (AMJAP_2775).
- (2R)-3-Sulfolactate <=> 3-Sulfopyruvate. (2R)-3-Sulfolactate + NAD+ <=> 3-Sulfopyruvate + NADH + H+ (R07136, EC 1.1.1.37). Catalysed by malate dehydrogenase: mdh (AMJAP_1623).

This pathway is Cysteine and methionine metabolism - Amphritea japonica.
KEGG pathway ajp00270
Class: Metabolism > Amino acid metabolism

Cysteine and methionine are sulfur-containing amino acids. Cysteine is synthesized from serine through different pathways in different organism groups. In bacteria and plants, cysteine is converted from serine (via acetylserine) by transfer of hydrogen sulfide. In animals, methionine-derived homocysteine is used as sulfur source and its condensation product with serine (cystathionine) is converted to cysteine. Cysteine is metabolized to pyruvate in multiple routes. Methionine is an essential amino acid, which animals cannot synthesize. In bacteria and plants, methionine is synthesized from aspartate. S-Adenosylmethionine (SAM), synthesized from methionine and ATP, is a methyl group donor in many important transfer reactions including DNA methylation for regulation of gene expression. SAM may also be used to regenerate methionine in the methionine salvage pathway.

Modules complete in this genome:
- Cysteine biosynthesis, serine => cysteine (M00021)
